One subsystem of 16bestgem Dictyota dichotoma MALE, a genome-scale metabolic model of Dictyota dichotoma: 12 reactions and 19 genes.

1. Acyl-[acyl-carrier-protein]:malonyl-[acyl-carrier-protein]
   an acetyl-[acp] + a malonyl-[acp] + H+ -> a soluble [acyl-carrier protein] + an acetoacetyl-[acp] + CO2  (cytosol)
   Genes: (D_dichotoma_M_contig197_6107_1) or (D_dichotoma_M_contig669_17608_1) or (D_dichotoma_M_contig1192_1555_1) or (D_dichotoma_M_contig1192_1555_1 and D_dichotoma_M_contig669_17608_1) or (D_dichotoma_M_contig964_20349_1) or (D_dichotoma_M_contig91_19827_1) or (D_dichotoma_M_contig1192_1555_1 and D_dichotoma_M_contig669_17608_1 and D_dichotoma_M_contig197_6107_1) or (D_dichotoma_M_contig69_17777_1) or (D_dichotoma_M_contig1192_1554_1) or (D_dichotoma_M_contig131_2399_1)

2. acetoacetyl-[acyl-carrier protein] reductase
   an acetoacetyl-[acp] + NADPH + H+ -> a (3R)-3-hydroxybutanoyl-[acp] + NADP+  (cytosol)
   Genes: (D_dichotoma_M_contig3204_11076_1 and D_dichotoma_M_contig13_2320_1) or (D_dichotoma_M_contig1657_4542_1) or (D_dichotoma_M_contig1995_6225_1 and D_dichotoma_M_contig7_17882_1 and D_dichotoma_M_contig1995_6226_1) or (D_dichotoma_M_contig3505_11894_1) or (D_dichotoma_M_contig3204_11076_1) or (D_dichotoma_M_contig13_2320_1) or (D_dichotoma_M_contig64_17343_1) or (D_dichotoma_M_contig1432_3159_1)

3. (3R)-3-hydroxybutanoyl-[acyl-carrier-protein] hydratase
   a (3R)-3-hydroxybutanoyl-[acp] -> H2O + a (2E)-but-2-enoyl-[acp]  (cytosol)
   Genes: D_dichotoma_M_contig1250_1968_1

4. crotonyl-[acyl-carrier protein] reductase (NADP)
   a (2E)-but-2-enoyl-[acp] + NADPH + H+ -> a butanoyl-[acp] + NADP+  (cytosol)
   Genes: D_dichotoma_M_contig1508_3635_1

5. 3-oxo-hexanoyl-[acyl-carrier protein] synthase
   a butanoyl-[acp] + a malonyl-[acp] + H+ -> a 3-oxohexanoyl-[acp] + CO2 + a soluble [acyl-carrier protein]  (cytosol)
   Genes: (D_dichotoma_M_contig1192_1555_1 and D_dichotoma_M_contig669_17608_1 and D_dichotoma_M_contig197_6107_1) or (D_dichotoma_M_contig69_17777_1) or (D_dichotoma_M_contig1192_1555_1) or (D_dichotoma_M_contig1192_1554_1) or (D_dichotoma_M_contig131_2399_1) or (D_dichotoma_M_contig197_6107_1) or (D_dichotoma_M_contig669_17608_1) or (D_dichotoma_M_contig1192_1555_1 and D_dichotoma_M_contig669_17608_1) or (D_dichotoma_M_contig964_20349_1) or (D_dichotoma_M_contig91_19827_1)

6. 3-hydroxyhexanoyl-[acyl-carrier protein] reductase
   a 3-oxohexanoyl-[acp] + NADPH + H+ -> a (3R)-3-hydroxyhexanoyl-[acp] + NADP+  (cytosol)
   Genes: (D_dichotoma_M_contig64_17343_1) or (D_dichotoma_M_contig13_2320_1) or (D_dichotoma_M_contig1657_4542_1) or (D_dichotoma_M_contig3204_11076_1) or (D_dichotoma_M_contig3204_11076_1 and D_dichotoma_M_contig13_2320_1) or (D_dichotoma_M_contig1432_3159_1) or (D_dichotoma_M_contig1995_6225_1 and D_dichotoma_M_contig7_17882_1 and D_dichotoma_M_contig1995_6226_1) or (D_dichotoma_M_contig3505_11894_1)

7. (3R)-3-Hydroxybutanoyl-[acyl-carrier-protein] hydro-lyase
   a (3R)-3-hydroxyhexanoyl-[acp] -> a (2E)-hex-2-enoyl-[acp] + H2O  (cytosol)
   Genes: D_dichotoma_M_contig1250_1968_1

8. trans hex-2-enoyl-[acp] reductase
   a (2E)-hex-2-enoyl-[acp] + NADPH + H+ -> a hexanoyl-[acp] + NADP+  (cytosol)
   Genes: D_dichotoma_M_contig1508_3635_1

9. 3-oxo-octanoyl-[acyl-carrier protein] synthase
   a hexanoyl-[acp] + a malonyl-[acp] + H+ -> a 3-oxooctanoyl-[acp] + CO2 + a soluble [acyl-carrier protein]  (cytosol)
   Genes: (D_dichotoma_M_contig1192_1555_1) or (D_dichotoma_M_contig669_17608_1) or (D_dichotoma_M_contig197_6107_1) or (D_dichotoma_M_contig91_19827_1) or (D_dichotoma_M_contig1192_1555_1 and D_dichotoma_M_contig669_17608_1 and D_dichotoma_M_contig197_6107_1) or (D_dichotoma_M_contig1192_1555_1 and D_dichotoma_M_contig669_17608_1) or (D_dichotoma_M_contig69_17777_1) or (D_dichotoma_M_contig1192_1554_1) or (D_dichotoma_M_contig131_2399_1) or (D_dichotoma_M_contig964_20349_1)

10. 3-oxo-octanoyl-[acyl-carrier protein] reductase
   a 3-oxooctanoyl-[acp] + NADPH + H+ -> a (3R)-3-hydroxyoctanoyl-[acp] + NADP+  (cytosol)
   Genes: (D_dichotoma_M_contig3204_11076_1 and D_dichotoma_M_contig13_2320_1) or (D_dichotoma_M_contig1657_4542_1) or (D_dichotoma_M_contig1995_6225_1 and D_dichotoma_M_contig7_17882_1 and D_dichotoma_M_contig1995_6226_1) or (D_dichotoma_M_contig3505_11894_1) or (D_dichotoma_M_contig3204_11076_1) or (D_dichotoma_M_contig13_2320_1) or (D_dichotoma_M_contig64_17343_1) or (D_dichotoma_M_contig1432_3159_1)

11. (3R)-3-hydroxyoctanoyl-[acyl-carrier protein] hydro-lyase (oct-2-enoyl-[acyl-carrier protein]-forming)
   a (3R)-3-hydroxyoctanoyl-[acp] -> a (2E)-oct-2-enoyl-[acp] + H2O  (cytosol)
   Genes: D_dichotoma_M_contig1250_1968_1

12. trans oct-2-enoyl-[acyl-carrier protein] reductase
   a (2E)-oct-2-enoyl-[acp] + NADPH + H+ -> an octanoyl-[acp] + NADP+  (cytosol)
   Genes: D_dichotoma_M_contig1508_3635_1

Genes: D_dichotoma_M_contig197_6107_1, D_dichotoma_M_contig669_17608_1, D_dichotoma_M_contig1192_1555_1, D_dichotoma_M_contig964_20349_1, D_dichotoma_M_contig91_19827_1, D_dichotoma_M_contig69_17777_1, D_dichotoma_M_contig1192_1554_1, D_dichotoma_M_contig131_2399_1, D_dichotoma_M_contig1250_1968_1, D_dichotoma_M_contig3204_11076_1, D_dichotoma_M_contig13_2320_1, D_dichotoma_M_contig1657_4542_1, D_dichotoma_M_contig1995_6225_1, D_dichotoma_M_contig7_17882_1, D_dichotoma_M_contig1995_6226_1, D_dichotoma_M_contig3505_11894_1, D_dichotoma_M_contig64_17343_1, D_dichotoma_M_contig1432_3159_1, D_dichotoma_M_contig1508_3635_1

Subsystem: octanoyl-[acyl-carrier protein] biosynthesis (mitochondria, yeast)